Organism: Homo sapiens

Components:
SCAMP3 (Secretory carrier-associated membrane protein 3, UniProt O14828)
LTN1 (E3 ubiquitin-protein ligase listerin, UniProt O94822)
LMNB1 (Lamin-B1, UniProt P20700)
SLC7A5 (Large neutral amino acids transporter small subunit 1, UniProt Q01650)
SLC35F6 (Solute carrier family 35 member F6, UniProt Q8N357)
SLC39A7 (Zinc transporter SLC39A7, UniProt Q92504)
YIPF5 (Protein YIPF5, UniProt Q969M3)
SFXN1 (Sideroflexin-1, UniProt Q9H9B4)
TECR (Very-long-chain enoyl-CoA reductase, UniProt Q9NZ01)

hu.MAP: huMAP3_09691.1
Evidence: machine learning method evidence used in automatic assertion (ECO:0008004)

Complex: Predicted complex LMNB1-LTN1-SCAMP3-SFXN1 and others
Complex Portal accession: CPX-16540